Organism: Tortispora caseinolytica NRRL Y-17796. Proteins placed by automatic annotation (unreviewed entries).

Sub-pathway: N-acetyl-alpha-D-glucosamine 1-phosphate from alpha-D-glucosamine 6-phosphate (route I)
Step 1 of 2: glucosamine-phosphate N-acetyltransferase (EC 2.3.1.4). Genes: CANCADRAFT_110745 (A0A1E4TG90)
  D-glucosamine 6-phosphate + acetyl-CoA = N-acetyl-D-glucosamine 6-phosphate + CoA + H(+) [RHEA:10292]
Step 2 of 2: phosphoacetylglucosamine mutase (EC 5.4.2.3). Genes: CANCADRAFT_89117 (A0A1E4TLF7)
  N-acetyl-alpha-D-glucosamine 1-phosphate = N-acetyl-D-glucosamine 6-phosphate [RHEA:23804]

Sub-pathway: alpha-D-glucosamine 6-phosphate from D-fructose 6-phosphate
Step 1 of 1: glutamine--fructose-6-phosphate transaminase (isomerizing) (EC 2.6.1.16). Genes: CANCADRAFT_49100 (A0A1E4TM49)
  D-fructose 6-phosphate + L-glutamine = D-glucosamine 6-phosphate + L-glutamate [RHEA:13237]

Pathway: UDP-N-acetyl-alpha-D-glucosamine biosynthesis (nucleotide-sugar biosynthesis) in Tortispora caseinolytica NRRL Y-17796.
